Protein neddylation in Canis lupus familiaris

Class: Protein modification. Proteins placed by automatic annotation (unreviewed entries).

Other members. Genes: NAE1 (A0A8I3N7B4), UBA3 (A0A8I3NAK8)
